Organism: Brassica rapa
Source: MapMan bin assignment (PLAZA 5.0)

Genes assigned to this bin (3):
- BraA05t20689Z
- BraSC277t45950Z
- BraA08t32198Z

MapMan bin: RNA biosynthesis > DNA-dependent RNA polymerase (Pol) complexes > Pol I-V shared regulatory components > subunit 12
Identifier: 15.1.6.10
Parent bin: RNA biosynthesis > DNA-dependent RNA polymerase (Pol) complexes > Pol I-V shared regulatory components
